Zfp335
Organism: Rattus norvegicus (translated from human by orthology)
Evidence: text mining, prediction, high-throughput screens or automatic expansion of pathway diagrams; not curated as such by hand
Identifier: A0A140TAC9

Text-mined or predicted regulation:
A6JJR8 acts on Zfp335 [NetworKIN; PMID 17570479]
Cdk1 (Cyclin-dependent kinase 1) acts on Zfp335 [NetworKIN; PMID 17570479]
Gsk3b acts on Zfp335 [NetworKIN; PMID 17570479]
E2f4 regulates transcription of Zfp335 [ARACNe-GTEx, HTRIdb, PAZAR, DoRothEA confidence D; PMID 17531812]
Transcription factors without a cited paper, each regulates transcription of Zfp335: A0A8I5ZMQ8, Tfap2c [ENCODE-proximal, PAZAR, DoRothEA confidence D]; A0A8I6ASJ8, Jun, Jund, Nr3c1, Tfap2a [ENCODE-proximal]; A6KIC0, Elf5, Lef1, Srebf1, Tgif2 [ReMap, DoRothEA confidence D]; Egr1, Esr1, Ets1, Foxp1, Hnf4a [PAZAR, DoRothEA confidence D]; Snapc4 [ARACNe-GTEx, ReMap, DoRothEA confidence C]